Carbohydrate-active enzymes of one genome, by CAZy family (locus or protein name [GenBank protein]).
Glycoside Hydrolases (GH) in 51 proteins; GlycosylTransferases (GT) in 65 proteins; Polysaccharide Lyases (PL) in 4 proteins; Carbohydrate Esterases (CE) in 3 proteins; Carbohydrate-Binding Modules (CBM) in 10 proteins

GH1 (1): H6H00_23055 [QNG51034.1]
GH3 (2): H6H00_02085 [QNG52864.1]; H6H00_21065 [QNG50695.1]
GH5 (5): H6H00_15160 [QNG55082.1]; H6H00_15105 [QNG55073.1]; H6H00_15155 [QNG55081.1]; H6H00_03440 [QNG53094.1]; H6H00_28355 [QNG51955.1]
GH6 (3): H6H00_06555 [QNG53611.1]; H6H00_14890 [QNG55035.1]; H6H00_05195 [QNG55381.1]
GH13 (10): H6H00_21690 [QNG50804.1]; H6H00_21805 [QNG55752.1]; H6H00_21650 [QNG50797.1]; H6H00_14205 [QNG54919.1]; H6H00_31690 [QNG52518.1]; H6H00_27090 (TreY) [QNG51727.1]; H6H00_14200 (TreS) [QNG54918.1]; H6H00_21130 (TreS) [QNG50707.1]; H6H00_03790 [QNG53149.1]; H6H00_15555 [QNG55146.1]
GH15 (2): H6H00_01320 [QNG55282.1]; H6H00_04420 [QNG53252.1]
GH16 (3): H6H00_13300 [QNG54764.1]; H6H00_22115 [QNG50872.1]; H6H00_05305 [QNG53402.1]
GH31 (1): H6H00_23495 [QNG51107.1]
GH39 (1): H6H00_14815 [QNG55022.1]
GH57 (1): H6H00_14325 [QNG54940.1]
GH65 (1): H6H00_24255 [QNG51237.1]
GH77 (1): H6H00_05765 (MalQ) [QNG55395.1]
GH140 (1): H6H00_11855 [QNG54514.1]
GH140+GHnc (1): H6H00_15230 [QNG55094.1]
GH176 (1): H6H00_00245 [QNG52562.1]
GH183 (1): H6H00_22540 [QNG50948.1]
GH184 (4): H6H00_28220 [QNG51931.1]; H6H00_09410 [QNG55490.1]; H6H00_08370 [QNG53915.1]; H6H00_29040 [QNG52060.1]
GHnc (5): H6H00_03020 [QNG53026.1]; H6H00_26790 [QNG51672.1]; H6H00_01675 [QNG52794.1]; H6H00_15050 (fragment) [QNG55062.1]; H6H00_04215 [QNG55359.1]
GHnc+CBM50 (2): H6H00_10715 [QNG54314.1]; H6H00_10695 [QNG54311.1]
GT1 (4): H6H00_03855 [QNG53161.1]; H6H00_00395 [QNG52590.1]; H6H00_05730 [QNG53472.1]; H6H00_02590 [QNG52949.1]
GT2 (19): H6H00_07685 [QNG53802.1]; H6H00_13190 (fragment) [QNG54747.1]; H6H00_06565 [QNG55419.1]; H6H00_07550 [QNG53778.1]; H6H00_23820 [QNG51165.1]; H6H00_15150 [QNG55080.1]; H6H00_10990 (MftF) [QNG54363.1]; H6H00_13180 [QNG54745.1]; H6H00_14880 [QNG55033.1]; H6H00_21830 [QNG50826.1]; H6H00_04530 [QNG53272.1]; H6H00_01595 [QNG52780.1]; H6H00_00365 [QNG52585.1]; H6H00_07640 [QNG53794.1]; H6H00_07645 [QNG55442.1]; H6H00_14865 [QNG55612.1]; H6H00_14960 [QNG55047.1]; H6H00_07555 [QNG53779.1]; H6H00_01640 [QNG52787.1]
GT4 (20): H6H00_03530 (GlgA) [QNG53109.1]; H6H00_14305 [QNG54936.1]; H6H00_22105 [QNG50871.1]; H6H00_14955 [QNG55615.1]; H6H00_15085 [QNG55069.1]; H6H00_11155 (MshA) [QNG54391.1]; H6H00_21720 [QNG50809.1]; H6H00_15090 [QNG55070.1]; H6H00_15145 [QNG55079.1]; H6H00_11615 [QNG54469.1]; H6H00_14925 [QNG55042.1]; H6H00_01615 [QNG52784.1]; H6H00_13785 (fragment) [QNG55585.1]; H6H00_27360 [QNG51778.1]; H6H00_14820 [QNG55023.1]; H6H00_27680 [QNG51834.1]; H6H00_24855 [QNG51342.1]; H6H00_14840 [QNG55027.1]; H6H00_22265 [QNG50899.1]; H6H00_27380 [QNG51781.1]
GT4+GT2 (1): H6H00_14845 [QNG55028.1]
GT20 (1): H6H00_10170 [QNG54221.1]
GT28 (1): H6H00_27465 (MurG) [QNG51797.1]
GT35 (1): H6H00_14210 (GlgP) [QNG54920.1]
GT39 (1): H6H00_04445 [QNG53257.1]
GT51 (6): H6H00_09090 [QNG55481.1]; H6H00_21955 [QNG50845.1]; H6H00_22040 [QNG55761.1]; H6H00_01445 [QNG55286.1]; H6H00_28835 [QNG55919.1]; H6H00_09930 [QNG55505.1]
GT53 (1): H6H00_07635 [QNG53793.1]
GT81 (1): H6H00_03555 [QNG53114.1]
GT87 (2): H6H00_25765 [QNG51493.1]; H6H00_27740 (fragment) [QNG51845.1]
GT89 (1): H6H00_07630 (fragment) [QNG55441.1]
GT119 (2): H6H00_27470 (FtsW) [QNG51798.1]; H6H00_08075 [QNG55455.1]
GTnc (3): H6H00_07670 [QNG53799.1]; H6H00_14705 [QNG55606.1]; H6H00_31140 [QNG52426.1]
PL12 (1): H6H00_14940 (fragment) [QNG55614.1]
PL31 (3): H6H00_24010 [QNG51198.1]; H6H00_07565 [QNG53781.1]; H6H00_07575 (fragment) [QNG53783.1]
CE14 (3): H6H00_03625 (MshB) (fragment) [QNG55342.1]; H6H00_02525 [QNG52939.1]; H6H00_04015 (McA) [QNG53184.1]
CBM48+GH13 (4): H6H00_27070 (GlgX) [QNG51725.1]; H6H00_21760 (GlgX) [QNG50816.1]; H6H00_27100 (TreZ) [QNG51729.1]; H6H00_14225 (GlgX) [QNG54923.1]
CBM50 (1): H6H00_14215 [QNG54921.1]
CBM50+CBM50 (3): H6H00_18225 [QNG50191.1]; H6H00_19710 [QNG50453.1]; H6H00_28055 [QNG51903.1]

This is Pseudonocardia sp. CGMCC 4.1532.